Organism: Grosmannia clavigera kw1407. Proteins placed by automatic annotation (unreviewed entries).

Sub-pathway: isopentenyl diphosphate from (R)-mevalonate
Step 1 of 3: mevalonate kinase (EC 2.7.1.36). Genes: CMQ_974 (F0XEC2)
  (R)-mevalonate + ATP = (R)-5-phosphomevalonate + ADP + H(+) [RHEA:17065]

Not placed at a step:
Other members. Genes: CMQ_1683 (F0XDT3)

Pathway: isopentenyl diphosphate biosynthesis via mevalonate pathway (isoprenoid biosynthesis) in Grosmannia clavigera kw1407.
